Proline degradation in Caulobacter vibrioides CB15

Genome GCF_000006905.1 (Alphaproteobacteria); 2 of 2 orthologous groups present.

- AdhE, Succinate-semialdehyde dehydrogenase (COG1012; EC 1.2.1.16): CC_RS02155 (WP_010918307.1, 479 aa), CC_RS03025 (WP_010918469.1, 472 aa), CC_RS04295 (WP_010918707.1, 478 aa), CC_RS06380 (WP_010919098.1, 507 aa), CC_RS06810 (WP_010919179.1, 499 aa), CC_RS08425 (WP_010919481.1, 485 aa), CC_RS09635 (WP_010919715.1, 485 aa), CC_RS11860 (WP_010920135.1, 498 aa), CC_RS12505 (WP_010920255.1, 487 aa), CC_RS12530 (WP_010920260.1, 470 aa), CC_RS14580 (WP_010920632.1, 528 aa), CC_RS16390 (WP_012640676.1, 485 aa), CC_RS16395 (WP_012640677.1, 499 aa), CC_RS18705 (WP_010921409.1, 506 aa)
  (1) succinate semialdehyde + NADP(+) + H2O = succinate + NADPH + 2 H(+). (2) succinate semialdehyde + NAD(+) + H2O = succinate + NADH + 2 H(+)
- PutA, Proline dehydrogenase (COG0506; EC 1.5.5.2): CC_RS04195 (WP_272938710.1, 1037 aa)
  L-proline + a quinone = (S)-1-pyrroline-5-carboxylate + a quinol + H(+)
